Amino acid and derivative metabolism

Organism: Plasmodium falciparum
Source: Reactome R-PFA-71291; GO: primary metabolic process (GO:0044238)

Inferred computationally, by protein orthology, from the curated human pathway; names of forms and residue numbers follow that pathway's proteins.

Parent pathway: Metabolism
Contains the pathways:
- Aspartate and asparagine metabolism
- Phenylalanine and tyrosine metabolism
- Urea cycle
- Selenoamino acid metabolism
- Histidine catabolism
- Creatine metabolism
- Choline catabolism
- Glutamate and glutamine metabolism
- Sulfur amino acid metabolism
- Glyoxylate metabolism and glycine degradation
- Metabolism of polyamines
- Branched-chain amino acid catabolism

Evidence (PubMed): 371355, 1094924, 2205732

Genes (sub-pathways included) (29): ARG, O96142, OAT, PF3D7_0209600, PF3D7_0303700, PF3D7_0309300, PF3D7_0309500, PF3D7_0504600, PF3D7_0815900, PF3D7_0820700, PF3D7_0910400, PF3D7_0922200, PF3D7_1033100, PF3D7_1108300, PF3D7_1132500, PF3D7_1132900, PF3D7_1206400, PF3D7_1240000, PF3D7_1312600, PF3D7_1320800, PF3D7_1344000, PF3D7_1365500, PF3D7_1425200, PF3D7_1431900, PF3D7_1437000, PF3D7_1450900, Q8IDC6, Q8II73, TRXR